Oxidoreductases: acting on the CH-NH group of donors (EC 1.5) in the metabolic network rhea_ARATH of Arabidopsis thaliana (Mouse-ear cress)

- pyrroline-5-carboxylate reductase: L-proline + NADP(+) <=> (S)-1-pyrroline-5-carboxylate + NADPH + 2 H(+) [generic compartment 1]. Genes: P5CR. EC 1.5.1.2
- pyrroline-5-carboxylate reductase: L-proline + NAD(+) <=> NADH + (S)-1-pyrroline-5-carboxylate + 2 H(+) [generic compartment 1]. Genes: P5CR. EC 1.5.1.2
- non-specific polyamine oxidase: putrescine + H2O2 + 3-acetamidopropanal <=> N(1)-acetylspermidine + O2 + H2O [generic compartment 1]. Genes: PAO3. EC 1.5.3.17
- spermidine + H2O2 + 3-acetamidopropanal <=> N(1)-acetylspermine + O2 + H2O [generic compartment 1]. Genes: PAO1 or PAO2 or PAO3 or PAO5. EC 1.5.3.17
- sarcosine oxidasee (formaldehyde-forming): formaldehyde + glycine + H2O2 <=> sarcosine + O2 + H2O [generic compartment 1]. Genes: AT2G24580. EC 1.5.3.1
- putrescine + H2O2 + 3-aminopropanal <=> spermidine + O2 + H2O [generic compartment 1]. Genes: PAO2 or PAO3 or PAO4. EC 1.5.3.17, 1.5.3.16
- spermine oxidase: norspermidine + H2O2 + 3-aminopropanal <=> norspermine + O2 + H2O [generic compartment 1]. Genes: PAO1 or PAO5. EC 1.5.3.16
- methylenetetrahydrofolate reductase (NADH): NADH + (6R)-5,10-methylene-5,6,7,8-tetrahydrofolate + H(+) <=> (6S)-5-methyl-5,6,7,8-tetrahydrofolate + NAD(+) [generic compartment 1]. Genes: MTHFR2 or MTHFR1. EC 1.5.1.54
- spermidine + H2O2 + 3-aminopropanal <=> spermine + O2 + H2O [generic compartment 1]. Genes: PAO1 or PAO2 or PAO3 or PAO4 or PAO5. EC 1.5.3.16, 1.5.3.17
- saccharopine dehydrogenase (NAD(+), L-glutamate-forming): (S)-2-amino-6-oxohexanoate + NADH + H(+) + L-glutamate <=> NAD(+) + L-saccharopine + H2O [generic compartment 1]. Genes: AT4G33150. EC 1.5.1.9
- cytokinin dehydrogenase: AH2 + 3-methyl-2-butenal + adenine <=> A + N(6)-dimethylallyladenine + H2O [generic compartment 1]. Genes: CKX1 or CKX2 or CKX3 or CKX4 or CKX5 or CKX6 or CKX7. EC 1.5.99.12
- proline dehydrogenase: L-proline + a quinone <=> (S)-1-pyrroline-5-carboxylate + a quinol [generic compartment 1]. Genes: ERD5 or AT5G38710. EC 1.5.5.2
- electron-transferring-flavoprotein dehydrogenase: a ubiquinone + reduced [electron-transfer flavoprotein] <=> a ubiquinol + oxidized [electron-transfer flavoprotein] [generic compartment 1]. Genes: ETFQO. EC 1.5.5.1
- methylenetetrahydrofolate dehydrogenase (NADP(+)): (6R)-5,10-methylene-5,6,7,8-tetrahydrofolate + NADP(+) <=> (6R)-5,10-methenyltetrahydrofolate + NADPH [generic compartment 1]. Genes: AT2G38660 or AT3G12290 or AT4G00600 or EMB3127. EC 1.5.1.5
- dihydrofolate reductase: (6S)-5,6,7,8-tetrahydrofolate + NADP(+) <=> NADPH + H(+) + 7,8-dihydrofolate [generic compartment 1]. Genes: THY-1 or THY-2. EC 1.5.1.3
- saccharopine dehydrogenase (NADP(+), L-lysine-forming): L-lysine + 2-oxoglutarate + NADPH + H(+) <=> NADP(+) + L-saccharopine + H2O [generic compartment 1]. Genes: AT4G33150. EC 1.5.1.8
